AGORA2 Bacteroides faecis ERR2221133: Terpenoid backbone biosynthesis
Organism: Bacteroides faecis ERR2221133
13 reactions and 8 genes.

reaction | equation | compartment | EC | gene rule | PMID
1-deoxy-D-xylulose 5-phosphate synthase | Glyceraldehyde 3-phosphate + H+ + Pyruvate → CO2 + 1-deoxy-D-xylulose 5-phosphate | cytosol | 4.1.3.37 | ERR2221133.contigs.RAST.CDS.1689 or ERR2221133.contigs.RAST.CDS.3278 | -
1-deoxy-D-xylulose reductoisomerase, reversible | 1-deoxy-D-xylulose 5-phosphate + H+ + NADPH ⇌ 2-C-methyl-D-erythritol 4-phosphate + NADP+ | cytosol | 1.1.1.267 | ERR2221133.contigs.RAST.CDS.3684 | -
2-C-methyl-D-erythritol 4-phosphate cytidylyltransferase | 2-C-methyl-D-erythritol 4-phosphate + CTP + H+ → 4-(cytidine 5-diphospho)-2-C-methyl-D-erythritol + Diphosphate | cytosol | 2.7.7.60 | ERR2221133.contigs.RAST.CDS.4081 | -
4-(cytidine 5-diphospho)-2-C-methyl-D-erythritol kinase | 4-(cytidine 5-diphospho)-2-C-methyl-D-erythritol + ATP → 2-phospho-4-(cytidine 5-diphospho)-2-C-methyl-D-erythritol + ADP + H+ | cytosol | 2.7.1.148 | ERR2221133.contigs.RAST.CDS.3474 | -
2-C-methyl-D-erythritol 2,4-cyclodiphosphate synthase | 2-phospho-4-(cytidine 5-diphospho)-2-C-methyl-D-erythritol → 2-C-methyl-D-erythritol 2,4-cyclodiphosphate + CMP | cytosol | 4.6.1.12 | ERR2221133.contigs.RAST.CDS.4042 | -
2C-methyl-D-erythritol 2,4 cyclodiphosphate dehydratase | 2-C-methyl-D-erythritol 2,4-cyclodiphosphate + NADH → 1-hydroxy-2-methyl-2-(E)-butenyl 4-diphosphate + H2O + NAD+ | cytosol | 1.17.7.1 | ERR2221133.contigs.RAST.CDS.1795 | -
1-hydroxy-2-methyl-2-(E)-butenyl 4-diphosphate reductase (dmpp) | 1-hydroxy-2-methyl-2-(E)-butenyl 4-diphosphate + H+ + NADH → Dimethylallyl diphosphate + H2O + NAD+ | cytosol | 1.17.1.2 | ERR2221133.contigs.RAST.CDS.88 | -
4-hydroxy-3-methylbut-2-enyl diphosphate reductase (NADP), reversible | 1-hydroxy-2-methyl-2-(E)-butenyl 4-diphosphate + H+ + NADPH ⇌ Dimethylallyl diphosphate + H2O + NADP+ | cytosol | 1.17.1.2 | ERR2221133.contigs.RAST.CDS.88 | -
1-hydroxy-2-methyl-2-(E)-butenyl 4-diphosphate reductase (ipdp) | 1-hydroxy-2-methyl-2-(E)-butenyl 4-diphosphate + H+ + NADH → H2O + Isopentenyl diphosphate + NAD+ | cytosol | 1.17.1.2 | ERR2221133.contigs.RAST.CDS.88 | -
all-trans-Heptaprenyltransferase | all-trans-Heptaprenyl diphosphate + Isopentenyl diphosphate → all-trans-Octaprenyl diphosphate + Diphosphate | cytosol | 2.5.1.90 | - | -
trans-hexaprenyltranstransferase | all-trans-Hexaprenyl diphosphate + Isopentenyl diphosphate → all-trans-Heptaprenyl diphosphate + Diphosphate | cytosol | 2.5.1.30 | - | -
Hexaprenyl-pyrophosphate-synthase | Farnesyl diphosphate + 3 Isopentenyl diphosphate → all-trans-Hexaprenyl diphosphate + 3 Diphosphate | cytosol | 2.5.1.83 | - | -
isopentenyl-diphosphateNAD(P)+ oxidoreductase | 1-hydroxy-2-methyl-2-(E)-butenyl 4-diphosphate + H+ + NADPH → H2O + Isopentenyl diphosphate + NADP+ | cytosol | 1.17.1.2 | ERR2221133.contigs.RAST.CDS.88 | -